Pathway: Valine, leucine and isoleucine biosynthesis - Enterococcus gallinarum
KEGG pathway ega00290
Organism: Enterococcus gallinarum (Prokaryotes > Bacteria > Bacilli > Enterococcus)
Derived from the reference map by orthology, which does not show that the pathway is active here.
Class: Metabolism > Amino acid metabolism

Valine/isoleucine biosynthesis, pyruvate => valine / 2-oxobutanoate => isoleucine (module M00019, complete in this genome):
(1) Pyruvate => (S)-2-Acetolactate. (S)-2-Acetolactate + CO2 <=> 2 Pyruvate (R00226, EC 2.2.1.6). Catalysed by acetolactate synthase I/II/III large subunit: AL523_05965, ilvB (AL523_10260); acetolactate synthase I/III small subunit: AL523_18165.
(2) (S)-2-Acetolactate <=> 3-Hydroxy-3-methyl-2-oxobutanoic acid (R05071, EC 1.1.1.86). Catalysed by ketol-acid reductoisomerase: AL523_10265.
(3) 3-Hydroxy-3-methyl-2-oxobutanoic acid <=> (R)-2,3-Dihydroxy-3-methylbutanoate. (R)-2,3-Dihydroxy-3-methylbutanoate + NADP+ <=> 3-Hydroxy-3-methyl-2-oxobutanoic acid + NADPH + H+ (R04440, EC 1.1.1.86). Catalysed by ketol-acid reductoisomerase: AL523_10265.
- Alternative to steps 2-3: (S)-2-Acetolactate => (R)-2,3-Dihydroxy-3-methylbutanoate. (R)-2,3-Dihydroxy-3-methylbutanoate + NADP+ <=> (S)-2-Acetolactate + NADPH + H+ (R04439, EC 1.1.1.86). Catalysed by ketol-acid reductoisomerase: AL523_10265.
(4) (R)-2,3-Dihydroxy-3-methylbutanoate => 3-Methyl-2-oxobutanoic acid. (R)-2,3-Dihydroxy-3-methylbutanoate <=> 3-Methyl-2-oxobutanoic acid + H2O (R04441, EC 4.2.1.9). Catalysed by dihydroxy-acid dehydratase: ilvD (AL523_10255).
(5) 3-Methyl-2-oxobutanoic acid => L-Valine. L-Valine + 2-Oxoglutarate <=> 3-Methyl-2-oxobutanoic acid + L-Glutamate (R01214, EC 2.6.1.42). Catalysed by branched-chain amino acid aminotransferase: AL523_11360.
(6) New starting compound: 2-Oxobutanoate => (S)-2-Aceto-2-hydroxybutanoate. Pyruvate + 2-Oxobutanoate <=> (S)-2-Aceto-2-hydroxybutanoate + CO2 (R08648, EC 2.2.1.6). Catalysed by acetolactate synthase I/II/III large subunit: AL523_05965, ilvB; acetolactate synthase I/III small subunit: AL523_18165.
(7) (S)-2-Aceto-2-hydroxybutanoate <=> (R)-3-Hydroxy-3-methyl-2-oxopentanoate (R05069, EC 1.1.1.86). Catalysed by ketol-acid reductoisomerase: AL523_10265.
(8) (R)-3-Hydroxy-3-methyl-2-oxopentanoate <=> (R)-2,3-Dihydroxy-3-methylpentanoate. (R)-2,3-Dihydroxy-3-methylpentanoate + NADP+ <=> (R)-3-Hydroxy-3-methyl-2-oxopentanoate + NADPH + H+ (R05068, EC 1.1.1.86). Catalysed by ketol-acid reductoisomerase: AL523_10265.
(9) (R)-2,3-Dihydroxy-3-methylpentanoate => (S)-3-Methyl-2-oxopentanoic acid. (R)-2,3-Dihydroxy-3-methylpentanoate <=> (S)-3-Methyl-2-oxopentanoic acid + H2O (R05070, EC 4.2.1.9). Catalysed by dihydroxy-acid dehydratase: ilvD.
(10) (S)-3-Methyl-2-oxopentanoic acid => L-Isoleucine. L-Isoleucine + 2-Oxoglutarate <=> (S)-3-Methyl-2-oxopentanoic acid + L-Glutamate (R02199, EC 2.6.1.42). Catalysed by branched-chain amino acid aminotransferase: AL523_11360.

Leucine biosynthesis, 2-oxoisovalerate => 2-oxoisocaproate (module M00432, complete in this genome):
(1) 3-Methyl-2-oxobutanoic acid + Acetyl-CoA => alpha-Isopropylmalate. alpha-Isopropylmalate + CoA <=> Acetyl-CoA + 3-Methyl-2-oxobutanoic acid + H2O (R01213, EC 2.3.3.13). Catalysed by 2-isopropylmalate synthase: AL523_15360.
(2) alpha-Isopropylmalate <=> (2R,3S)-3-Isopropylmalate. alpha-Isopropylmalate <=> 2-Isopropylmaleate + H2O (R03968, EC 4.2.1.33). Catalysed by 3-isopropylmalate/(R)-2-methylmalate dehydratase large subunit: leuC (AL523_15350); 3-isopropylmalate/(R)-2-methylmalate dehydratase small subunit: leuD (AL523_15345). Then: (2R,3S)-3-Isopropylmalate <=> 2-Isopropylmaleate + H2O (R04001, EC 4.2.1.33). Catalysed by 3-isopropylmalate/(R)-2-methylmalate dehydratase large subunit: leuC; 3-isopropylmalate/(R)-2-methylmalate dehydratase small subunit: leuD.
(3) (2R,3S)-3-Isopropylmalate => 4-Methyl-2-oxopentanoate. (2R,3S)-3-Isopropylmalate + NAD+ <=> (2S)-2-Isopropyl-3-oxosuccinate + NADH + H+ (R04426, EC 1.1.1.85). Catalysed by 3-isopropylmalate dehydrogenase: leuB (AL523_15355). Then: 4-Methyl-2-oxopentanoate + CO2 <=> (2S)-2-Isopropyl-3-oxosuccinate (R01652). Non-enzymatic.

Isoleucine biosynthesis, pyruvate => 2-oxobutanoate (module M00535, partly present):
(1) Pyruvate => (R)-2-Methylmalate. Reaction R07399. No gene is listed for this step.
(2) (R)-2-Methylmalate => 2-Methylmaleate. (R)-2-Methylmalate <=> 2-Methylmaleate + H2O (R03896, EC 4.2.1.35). Catalysed by 3-isopropylmalate/(R)-2-methylmalate dehydratase large subunit: leuC; 3-isopropylmalate/(R)-2-methylmalate dehydratase small subunit: leuD.
(3) 2-Methylmaleate => D-erythro-3-Methylmalate. 2-Methylmaleate + H2O <=> D-erythro-3-Methylmalate (R03898, EC 4.2.1.35). Catalysed by 3-isopropylmalate/(R)-2-methylmalate dehydratase large subunit: leuC; 3-isopropylmalate/(R)-2-methylmalate dehydratase small subunit: leuD.
(4) D-erythro-3-Methylmalate => 2-Oxobutanoate. 2-Oxobutanoate + CO2 + NADH + H+ <=> D-erythro-3-Methylmalate + NAD+ (R00994, EC 1.1.1.85). Catalysed by 3-isopropylmalate dehydrogenase: leuB.

Further reactions:
- L-Threonine => 2-Oxobutanoate. L-Threonine <=> 2-Oxobutanoate + Ammonia (R00996, EC 4.3.1.19). Catalysed by threonine dehydratase: AL523_10270, AL523_11365.
- 3-Methyl-2-oxobutanoic acid <=> L-Valine. L-Valine + Pyruvate <=> 3-Methyl-2-oxobutanoic acid + L-Alanine (R01215, EC 2.6.1.66). Catalysed by alanine-synthesizing transaminase: AL523_11785.
- L-Leucine <=> 4-Methyl-2-oxopentanoate. L-Leucine + 2-Oxoglutarate <=> 4-Methyl-2-oxopentanoate + L-Glutamate (R01090, EC 2.6.1.42). Catalysed by branched-chain amino acid aminotransferase: AL523_11360.

Compounds on the reference map, across all species:
Pyruvate; Acetyl-CoA; 2-Oxobutanoate; L-Leucine; 3-Methyl-2-oxobutanoic acid; L-Valine; L-Threonine; 4-Methyl-2-oxopentanoate; L-Isoleucine; (S)-3-Methyl-2-oxopentanoic acid; 2-Methylmaleate; alpha-Isopropylmalate; (R)-2-Methylmalate; 2-Isopropylmaleate; 3-Hydroxy-3-methyl-2-oxobutanoic acid; (2S)-2-Isopropyl-3-oxosuccinate; (R)-2,3-Dihydroxy-3-methylbutanoate; (2R,3S)-3-Isopropylmalate; (S)-2-Aceto-2-hydroxybutanoate; (R)-2,3-Dihydroxy-3-methylpentanoate; (S)-2-Acetolactate; D-erythro-3-Methylmalate; (R)-3-Hydroxy-3-methyl-2-oxopentanoate

Modules complete in this genome:
- Valine/isoleucine biosynthesis, pyruvate => valine / 2-oxobutanoate => isoleucine (M00019)
- Isoleucine biosynthesis, threonine => 2-oxobutanoate => isoleucine (M00570)
- Leucine biosynthesis, 2-oxoisovalerate => 2-oxoisocaproate (M00432)

Related pathways:
- Glycine, serine and threonine metabolism; Valine, leucine and isoleucine degradation; Pyruvate metabolism
